Glutathione metabolism in Leptospira biflexa serovar Patoc strain 'Patoc 1 (Paris)'

Class: Sulfur metabolism. Proteins placed by automatic annotation (unreviewed entries).

Member: glutathione gamma-glutamate hydrolase (EC 3.4.19.13); gamma-glutamyltransferase (EC 2.3.2.2). Genes: ggtA (LEPBI_I1914, B0SSC7)
  an S-substituted glutathione + H2O = an S-substituted L-cysteinylglycine + L-glutamate [RHEA:59468]
  an N-terminal (5-L-glutamyl)-[peptide] + an alpha-amino acid = 5-L-glutamyl amino acid + an N-terminal L-alpha-aminoacyl-[peptide] [RHEA:23904]
  glutathione + H2O = L-cysteinylglycine + L-glutamate [RHEA:28807]
